# Vibrio alginolyticus GS_MYPK1

Carbohydrate-active enzymes of this genome, by CAZy family (locus or protein name [GenBank protein]).
Taxonomy ID: 663
Lineage: cellular organisms; Bacteria; Pseudomonadati; Pseudomonadota; Gammaproteobacteria; Vibrionales; Vibrionaceae; Vibrio; Vibrio harveyi group
Glycoside Hydrolases (GH) in 45 proteins; GlycosylTransferases (GT) in 36 proteins; Polysaccharide Lyases (PL) in 5 proteins; Carbohydrate Esterases (CE) in 3 proteins; Auxiliary Activitys (AA) in 2 proteins; Carbohydrate-Binding Modules (CBM) in 21 proteins

GH1
  HUO05_17960 (AscB) [QKS97067.1]
GH2
  HUO05_18770 [QKS97222.1]
GH3
  HUO05_15505 (NagZ) [QKS96487.1]
GH4
  HUO05_19890 [QKS97430.1]
  HUO05_10705 [QKS95632.1]
GH8
  HUO05_01315 (BcsZ) [QKS93925.1]
GH9
  HUO05_09840 [QKS95494.1]
GH13
  HUO05_21755 (AmyS) [QKS97786.1]
  HUO05_16660 [QKS96827.1]
  HUO05_12830 [QKS95981.1]
  HUO05_00750 (TreC) [QKS93835.1]
  HUO05_16560 [QKS96808.1]
  HUO05_23310 [QKS98075.1]
  HUO05_16425 [QKS96783.1]
GH18+CBM5
  HUO05_17415 [QKS96973.1]
GH19
  HUO05_18000 [QKS97075.1]
GH19+CBM5
  HUO05_00315 [QKS93753.1]
GH20
  HUO05_01065 [QKS93877.1]
  HUO05_09850 [QKS95496.1]
GH23
  HUO05_15535 (SltY) [QKS96492.1]
  HUO05_10575 (MltC) [QKS95626.1]
  HUO05_18345 [QKS97141.1]
  HUO05_00525 (MltF) [QKS93792.1]
  HUO05_15560 [QKS96626.1]
  HUO05_24835 [QKS98432.1]
GH23+CBM50+CBM50+CBM50
  HUO05_08980 [QKS95333.1]
GH24
  HUO05_23715 [QKS98257.1]
GH32
  HUO05_19015 [QKS97269.1]
GH36
  HUO05_02950 [QKS94233.1]
GH73
  HUO05_01195 (FlgJ) [QKS96504.1]
GH77
  HUO05_16575 (MalQ) [QKS96810.1]
GH94
  HUO05_09855 [QKS95497.1]
GH102
  HUO05_09375 (MltA) [QKS95407.1]
GH103
  HUO05_01650 [QKS93992.1]
GHnc
  HUO05_10090 [QKS95544.1]
  HUO05_04940 [QKS96532.1]
  HUO05_01775 [QKS94014.1]
  HUO05_07835 (MltG) [QKS95117.1]
  HUO05_00795 [QKS93844.1]
GT1
  HUO05_14705 [QKS96335.1]
GT2
  HUO05_13930 [QKS96186.1]
  HUO05_01720 [QKS94004.1]
  HUO05_13935 [QKS96187.1]
  HUO05_14085 [QKS96217.1]
  HUO05_01305 (BcsA) [QKS93923.1]
  HUO05_07530 [QKS95061.1]
  HUO05_04630 [QKS94548.1]
  HUO05_13980 [QKS96196.1]
GT4
  HUO05_23635 [QKS98136.1]
  HUO05_23620 [QKS98134.1]
  HUO05_04665 [QKS94555.1]
  HUO05_14135 [QKS96226.1]
  HUO05_14150 [QKS96228.1]
  HUO05_04660 [QKS94554.1]
  HUO05_04670 [QKS94556.1]
  HUO05_04635 [QKS94549.1]
  HUO05_14130 [QKS96225.1]
GT5
  HUO05_02350 (GlgA) [QKS94119.1]
GT9
  HUO05_14010 (WaaF) [QKS96202.1]
  HUO05_13940 [QKS96188.1]
GT19
  HUO05_09025 (LpxB) [QKS95342.1]
GT25
  HUO05_14015 [QKS96203.1]
  HUO05_14075 [QKS96215.1]
GT28
  HUO05_15090 (MurG) [QKS96409.1]
GT30
  HUO05_14005 (WaaA) [QKS96201.1]
GT35
  HUO05_16580 [QKS96811.1]
GT51
  HUO05_11315 [QKS95737.1]
  HUO05_16565 (MtgA) [QKS96809.1]
  HUO05_09905 (MrcB) [QKS95507.1]
GT119
  HUO05_15085 (FtsW) [QKS96408.1]
  HUO05_17240 (RodA) [QKS96939.1]
  HUO05_00800 (RodA) [QKS93845.1]
GT121
  HUO05_04650 [QKS94552.1]
GT129
  HUO05_14080 [QKS96216.1]
GTnc
  HUO05_04645 [QKS94551.1]
PL7
  HUO05_22190 [QKS97866.1]
PL7+PL7
  HUO05_22170 [QKS97862.1]
PL17
  HUO05_22165 [QKS97861.1]
  HUO05_22160 [QKS97860.1]
CE4+CBM12+CBM12
  HUO05_10725 [QKS95635.1]
CE9
  HUO05_01425 (NagA) [QKS93947.1]
CE11
  HUO05_15115 (LpxC) [QKS96414.1]
AA10+CBM5
  HUO05_17520 [QKS96991.1]
AA10+CBM73
  HUO05_16460 (GbpA) [QKS96790.1]
CBM5
  HUO05_05525 [QKS94718.1]
CBM5+CBM73+GH18
  HUO05_09220 [QKS95379.1]
CBM5+GH18+CBM5
  HUO05_21050 [QKS97653.1]
CBM32+PL7
  HUO05_22175 [QKS97863.1]
CBM34+GH13
  HUO05_07980 (MalZ) [QKS95145.1]
CBM41+CBM48+GH13
  HUO05_16650 (PulA) [QKS96825.1]
CBM48+GH13
  HUO05_16570 (GlgB) [QKS98157.1]
  HUO05_16680 (GlgX) [QKS96831.1]
CBM50
  HUO05_22540 [QKS97931.1]
  HUO05_10220 [QKS95560.1]
  HUO05_13110 [QKS96036.1]
CBM50+CBM50+CBM50
  HUO05_11630 [QKS95798.1]
CBM69
  HUO05_16665 [QKS96828.1]